Pathway: Phenylalanine metabolism - Silene latifolia (white campion)
KEGG pathway slaf00360
Organism: Silene latifolia (white campion) (Eukaryotes > Plants > Eudicots > Pink family)
The steps and any description are KEGG's general ones. This genome's genes are matched to them by orthology.
Only part of this genome's gene assignments is listed here.
Class: Metabolism > Amino acid metabolism

Reactions
- (3S)-3-Hydroxyadipyl-CoA => 3-Oxoadipyl-CoA. (3S)-3-Hydroxyadipyl-CoA + NAD+ <=> 3-Oxoadipyl-CoA + NADH + H+ (R06941, EC 1.1.1.157). Catalysed by 3-hydroxybutyryl-CoA dehydrogenase: 141656390.
- Phenylpyruvate <=> L-Phenylalanine. L-Phenylalanine + 2-Oxoglutarate <=> Phenylpyruvate + L-Glutamate (R00694, EC 2.6.1.1, 2.6.1.5, 2.6.1.9). Catalysed by aspartate aminotransferase, chloroplastic: 141612241; tyrosine aminotransferase: 141599868; histidinol-phosphate aminotransferase: 141586261; aspartate aminotransferase, cytoplasmic: 141653581; aspartate aminotransferase, mitochondrial: 141616788.
- L-Phenylalanine => Phenethylamine. L-Phenylalanine <=> Phenethylamine + CO2 (R00699, EC 4.1.1.28). Catalysed by aromatic-L-amino-acid/L-tryptophan decarboxylase: 141592633.
- Phenethylamine <=> Phenylacetaldehyde. Phenethylamine + Oxygen + H2O <=> Phenylacetaldehyde + Ammonia + Hydrogen peroxide (R02613, EC 1.4.3.21). Catalysed by primary-amine oxidase: 141587334, 141642305, 141644303.
